Organism: Sphaeroforma arctica JP610. Proteins placed by automatic annotation (unreviewed entries).

Other members. Genes: SARC_00903 (A0A0L0GD61)

Pathway: phosphatidylcholine biosynthesis (phospholipid metabolism) in Sphaeroforma arctica JP610.
